Urea degradation in Marinobacterium aestuarii

Class: Nitrogen metabolism. Proteins placed by automatic annotation (unreviewed entries).

Sub-pathway: CO(2) and NH(3) from urea (urease route)
Step 1 of 1: urease (EC 3.5.1.5). Genes: ureA (A8C75_16795, A0A1A9F0T9), ureC (A8C75_16785, A0A1A9F1I8), ureB (A8C75_16790, A0A1A9F2K0)
  urea + 2 H2O + H(+) = hydrogencarbonate + 2 NH4(+) [RHEA:20557]
